Arginine and proline metabolism - Selenomonas sputigena
KEGG pathway ssg00330
Organism: Selenomonas sputigena (Prokaryotes > Bacteria > other Bacillota > Selenomonas)
The steps and any description are KEGG's general ones. This genome's genes are matched to them by orthology.
Class: Metabolism > Amino acid metabolism

Polyamine biosynthesis, arginine => agmatine => putrescine => spermidine (module M00133, complete in this genome):
(1) L-Arginine => Agmatine. L-Arginine <=> Agmatine + CO2 (R00566, EC 4.1.1.19). Catalysed by arginine decarboxylase: Selsp_0135, Selsp_1262.
(2) Agmatine => Putrescine. Agmatine + H2O <=> Putrescine + Urea (R01157, EC 3.5.3.11). Catalysed by agmatinase: Selsp_1260.
(3) New starting compound: S-Adenosyl-L-methionine => S-Adenosylmethioninamine. S-Adenosyl-L-methionine + H+ <=> S-Adenosylmethioninamine + CO2 (R00178, EC 4.1.1.50). Catalysed by S-adenosylmethionine decarboxylase: Selsp_1043, Selsp_1263.
(4) S-Adenosylmethioninamine + Putrescine => Spermidine. S-Adenosylmethioninamine + Putrescine <=> 5'-Methylthioadenosine + Spermidine (R01920, EC 2.5.1.16). Catalysed by spermidine synthase: Selsp_1261.

Proline biosynthesis, glutamate => proline (module M00015, complete in this genome):
(1) L-Glutamate => L-Glutamyl 5-phosphate. ATP + L-Glutamate <=> ADP + L-Glutamyl 5-phosphate (R00239, EC 2.7.2.11). Catalysed by glutamate 5-kinase: Selsp_0737.
(2) L-Glutamyl 5-phosphate => L-Glutamate 5-semialdehyde. L-Glutamate 5-semialdehyde + Orthophosphate + NADP+ <=> L-Glutamyl 5-phosphate + NADPH + H+ (R03313, EC 1.2.1.41). Catalysed by glutamate-5-semialdehyde dehydrogenase: Selsp_0738.
(3) L-Glutamate 5-semialdehyde <=> (S)-1-Pyrroline-5-carboxylate. L-Glutamate 5-semialdehyde <=> (S)-1-Pyrroline-5-carboxylate + H2O (R03314). Non-enzymatic.
(4) (S)-1-Pyrroline-5-carboxylate <=> L-Proline. L-Proline + NADP+ <=> (S)-1-Pyrroline-5-carboxylate + NADPH + H+ (R01251, EC 1.5.1.2). Catalysed by pyrroline-5-carboxylate reductase: Selsp_0853.

Further reactions:
* (S)-1-Pyrroline-5-carboxylate <=> L-Proline. L-Proline + NAD+ <=> (S)-1-Pyrroline-5-carboxylate + NADH + H+ (R01248, EC 1.5.1.2). Catalysed by pyrroline-5-carboxylate reductase: Selsp_0853.
* Agmatine => N1-[(S)-3-amino-3-carboxypropyl]agmatine. N1-[(S)-3-amino-3-carboxypropyl]agmatine + NADP+ + H2O <=> Agmatine + L-Aspartate 4-semialdehyde + NADPH + H+ (R13291, EC 1.5.1.55). Catalysed by carboxyaminopropylagmatine dehydrogenase: Selsp_1259.
* N1-[(S)-3-amino-3-carboxypropyl]agmatine => N1-(3-Aminopropyl)agmatine. N1-[(S)-3-amino-3-carboxypropyl]agmatine <=> N1-(3-Aminopropyl)agmatine + CO2 (R13284, EC 4.1.1.127). Catalysed by carboxyaminopropylagmatine decarboxylase: Selsp_1258.
* L-1-Pyrroline-3-hydroxy-5-carboxylate => Hydroxyproline. Hydroxyproline + NAD+ <=> L-1-Pyrroline-3-hydroxy-5-carboxylate + NADH + H+ (R03291, EC 1.5.1.2). Catalysed by pyrroline-5-carboxylate reductase: Selsp_0853.
* L-1-Pyrroline-3-hydroxy-5-carboxylate => Hydroxyproline. Hydroxyproline + NADP+ <=> L-1-Pyrroline-3-hydroxy-5-carboxylate + NADPH + H+ (R03293, EC 1.5.1.2). Catalysed by pyrroline-5-carboxylate reductase: Selsp_0853.
* L-erythro-4-Hydroxyglutamate => (4R)-4-Hydroxy-2-oxoglutarate. L-erythro-4-Hydroxyglutamate + 2-Oxoglutarate <=> (4R)-4-Hydroxy-2-oxoglutarate + L-Glutamate (R05052, EC 2.6.1.1). Catalysed by aspartate aminotransferase: Selsp_1299.
* L-erythro-4-Hydroxyglutamate => (4R)-4-Hydroxy-2-oxoglutarate. D-Aspartate + (4R)-4-Hydroxy-2-oxoglutarate <=> Oxaloacetate + L-erythro-4-Hydroxyglutamate (R05053, EC 2.6.1.21). Catalysed by D-alanine transaminase: Selsp_0990.

Compounds on the reference map, across all species:
Peptide; S-Adenosyl-L-methionine; Pyruvate; L-Glutamate; Glyoxylate; L-Arginine; L-Ornithine; Urea; Putrescine; L-Proline; Agmatine; Sarcosine; p-Coumaroyl-CoA; Creatine; Spermidine; 4-Aminobutanoate; Feruloyl-CoA; 5-Aminopentanoate; N-Carbamoylputrescine; L-Aspartate 4-semialdehyde; Nitric oxide; 4-Aminobutyraldehyde; Guanidinoacetate; Spermine; D-Proline; Creatinine; Homocarnosine; 1,3-Diaminopropane; 4-Guanidinobutanoate; N-Carbamoylsarcosine; 5-Amino-2-oxopentanoic acid; S-Adenosylmethioninamine; Hydroxyproline; L-Glutamate 5-semialdehyde; N-Acetyl-L-glutamate 5-semialdehyde; Nopaline; Phosphocreatine; N-Methylhydantoin; 4-Guanidinobutanal; N-Acetylputrescine; 4-Acetamidobutanoate; 4-Guanidinobutanamide; Phosphoguanidinoacetate; L-Glutamyl 5-phosphate; N2-Succinyl-L-arginine; Norspermidine; N2-Succinyl-L-ornithine; 1-Pyrroline-2-carboxylate; 5-Guanidino-2-oxopentanoate; (S)-1-Pyrroline-5-carboxylate; Octopine; L-1-Pyrroline-3-hydroxy-5-carboxylate; trans-3-Hydroxy-L-proline; N-Succinyl-L-glutamate; N-Succinyl-L-glutamate 5-semialdehyde; N(omega)-Hydroxyarginine; N4-Acetylaminobutanal; L-4-Hydroxyglutamate semialdehyde; L-Arginine phosphate; (4R)-4-Hydroxy-2-oxoglutarate; L-erythro-4-Hydroxyglutamate; Feruloylputrescine; gamma-L-Glutamylputrescine; gamma-Glutamyl-gamma-aminobutyraldehyde; 4-(L-gamma-Glutamylamino)butanoate; Carboxyspermidine; Carboxynorspermidine; p-Coumaroylputrescine; cis-3-Hydroxy-L-proline; N1-(3-Aminopropyl)agmatine; N1-[(S)-3-amino-3-carboxypropyl]agmatine

Modules complete in this genome:
* Polyamine biosynthesis, arginine => agmatine => putrescine => spermidine (M00133)
* Proline biosynthesis, glutamate => proline (M00015)

Related pathways:
* Citrate cycle (TCA cycle); Arginine biosynthesis; Alanine, aspartate and glutamate metabolism; Glycine, serine and threonine metabolism; Cysteine and methionine metabolism; beta-Alanine metabolism; D-Amino acid metabolism; Glutathione metabolism; Glyoxylate and dicarboxylate metabolism; Butanoate metabolism; Pantothenate and CoA biosynthesis
